Pathway: Sulfur metabolism - Rhizobium bangladeshense
KEGG pathway rban00920
Organism: Rhizobium bangladeshense (Prokaryotes > Bacteria > Alphaproteobacteria > Rhizobium)
Genes are placed on KEGG's reference pathway by orthology. The organism may not use every step.
Only part of this genome's gene assignments is listed here.
Class: Metabolism > Energy metabolism

## Cysteine biosynthesis, serine => cysteine (module M00021, complete in this genome)
1) L-Serine => O-Acetyl-L-serine. L-Serine + Acetyl-CoA <=> O-Acetyl-L-serine + CoA (R00586, EC 2.3.1.30). Catalysed by serine O-acetyltransferase: cysE (J2J98_09855), cysE (J2J98_18450).
2) O-Acetyl-L-serine + Hydrogen sulfide => L-Cysteine. O-Acetyl-L-serine + Hydrogen sulfide <=> L-Cysteine + Acetate (R00897, EC 2.5.1.47). Catalysed by cysteine synthase: cysK (J2J98_01600), J2J98_09030.

## Further reactions
* Sulfate <=> Adenylyl sulfate. ATP + Sulfate <=> Diphosphate + Adenylyl sulfate (R00529, EC 2.7.7.4). Catalysed by sulfate adenylyltransferase subunit 1: cysN (J2J98_05565); sulfate adenylyltransferase subunit 2: cysD (J2J98_05570).
* 3'-Phosphoadenylyl sulfate => Sulfite. Thioredoxin + 3'-Phosphoadenylyl sulfate <=> Thioredoxin disulfide + Sulfite + Adenosine 3',5'-bisphosphate (R02021, EC 1.8.4.8). Catalysed by phosphoadenosine phosphosulfate reductase: J2J98_05575.
* Sulfite <=> Hydrogen sulfide. Hydrogen sulfide + 3 NADP+ + 3 H2O <=> Sulfite + 3 NADPH + 3 H+ (R00858, EC 1.8.1.2). Catalysed by sulfite reductase (NADPH) hemoprotein beta-component: J2J98_10135.
* 3-(Methylthio)propanoyl-CoA => 3-(Methylthio)acryloyl-CoA. 3-(Methylthio)propanoyl-CoA + Acceptor <=> 3-(Methylthio)acryloyl-CoA + Reduced acceptor (R11130, EC 1.3.99.41). Catalysed by 3-(methylsulfanyl)propanoyl-CoA dehydrogenase: J2J98_02705, J2J98_04445.
* 3'-Phosphoadenylyl sulfate => Adenylyl sulfate. 3'-Phosphoadenylyl sulfate + H2O <=> Adenylyl sulfate + Orthophosphate (R00508, EC 3.1.3.7). Catalysed by 3'(2'), 5'-bisphosphate nucleotidase: cysQ (J2J98_16800).
* O-Succinyl-L-homoserine + Hydrogen sulfide => Succinate + L-Homocysteine. O-Succinyl-L-homoserine + Hydrogen sulfide <=> L-Homocysteine + Succinate (R01288, EC 2.5.1.-). Catalysed by O-succinylhomoserine sulfhydrylase: J2J98_02535.
* Thiosulfate => Sulfite. Thiosulfate + Cyanide ion <=> Sulfite + Thiocyanate (R01931, EC 2.8.1.1). Catalysed by thiosulfate/3-mercaptopyruvate sulfurtransferase: sseA (J2J98_09020).
* L-Homoserine => O-Succinyl-L-homoserine. Succinyl-CoA + L-Homoserine <=> CoA + O-Succinyl-L-homoserine (R01777, EC 2.3.1.46). Catalysed by homoserine O-succinyltransferase/O-acetyltransferase: J2J98_20515.
* Alkanesulfonate => Sulfite. Alkanesulfonate + Reduced FMN + Oxygen <=> Aldehyde + FMN + Sulfite + H2O (R07210, EC 1.14.14.5). Catalysed by FMN reductase: msuE (J2J98_26825), msuE (J2J98_27785); alkanesulfonate monooxygenase: ssuD (J2J98_12190).
* Dimethyl sulfone => Methanesulfonic acid. Dimethyl sulfone + 2 Reduced FMN + 2 Oxygen <=> Methanesulfonic acid + Formaldehyde + 2 FMN + 2 H2O (R10203, EC 1.14.14.35). Catalysed by dimethylsulfone monooxygenase: sfnG (J2J98_26820).
* Methanesulfonic acid => Sulfite. Methanesulfonic acid + Reduced FMN + Oxygen <=> FMN + Sulfite + H2O + Formaldehyde (R10206, EC 1.14.14.34, 1.14.14.5). Catalysed by FMN reductase: msuE; alkanesulfonate monooxygenase: ssuD.

## Other genes on the map
* J2J98_25025: sulfate/molybdate ABC transporter ATP-binding protein [K02045; EC 7.3.2.3]
* cysT (J2J98_25035): sulfate/thiosulfate transport system permease protein [K02046]
* cysW (J2J98_25030): sulfate/thiosulfate transport system permease protein [K02047]
* J2J98_22600: ATP-binding cassette domain-containing protein [K10831; EC 7.6.2.7]
* J2J98_27815: ABC transporter ATP-binding protein [K10831; EC 7.6.2.7]
* tauA (J2J98_22605): taurine transport system substrate-binding protein [K15551]
* tauA (J2J98_27820): taurine transport system substrate-binding protein [K15551]
* J2J98_14545: aliphatic sulfonate ABC transporter substrate-binding protein [K15553]
* J2J98_14555: ABC transporter ATP-binding protein [K15555; EC 7.6.2.14]
* J2J98_24070: ABC transporter ATP-binding protein [K15555; EC 7.6.2.14]

## Modules complete in this genome
* Cysteine biosynthesis, serine => cysteine (M00021)
